Organism: Cucumis sativus L.
Source: MapMan bin assignment (PLAZA 5.0)

Genes assigned to this bin (2):
- CsaV3_6G002260
- CsaV3_5G010880

MapMan bin: Protein biosynthesis > ribosome biogenesis > small ribosomal subunit (SSU) > SSU proteome > component RPS26
Identifier: 17.1.3.1.27
Parent bin: Protein biosynthesis > ribosome biogenesis > small ribosomal subunit (SSU) > SSU proteome
